L-tyrosine biosynthesis in Streptomyces toyocaensis

Class: Amino-acid biosynthesis. Proteins placed by automatic annotation (unreviewed entries).

Sub-pathway: (4-hydroxyphenyl)pyruvate from prephenate (NAD(+) route)
Step 1 of 1: prephenate dehydrogenase (EC 1.3.1.12). Genes: Q8KLK3, BU52_31630 (A0A081XI42), BU52_01195 (A0A081XYS2)
  prephenate + NAD(+) = 3-(4-hydroxyphenyl)pyruvate + CO2 + NADH [RHEA:13869]
